Galactose metabolism in Desulfosporosinus metallidurans

Class: Carbohydrate metabolism. Proteins placed by automatic annotation (unreviewed entries).

Member: galactokinase (EC 2.7.1.6). Genes: galK (DSOL_0984, A0A1Q8R0X9)
  alpha-D-galactose + ATP = alpha-D-galactose 1-phosphate + ADP + H(+) [RHEA:13553]
Member: UDP-glucose--hexose-1-phosphate uridylyltransferase (EC 2.7.7.12). Genes: DSOL_0985 (A0A1Q8R107)
  alpha-D-galactose 1-phosphate + UDP-alpha-D-glucose = alpha-D-glucose 1-phosphate + UDP-alpha-D-galactose [RHEA:13989]
